EMBL GEMs Bacillus lonarensis 25nlg, a genome-scale metabolic model of Bacillus lonarensis 25nlg: subsystems with one or two reactions
The model file names no subsystems; reactions are grouped by the subsystem or pathway that their identifiers have in BiGG, VMH, KEGG or MetaCyc, so a group may be only a fragment of its pathway.

- Coenzyme A + 3-Oxoadipyl-CoA -> Acetyl-CoA + Succinyl-CoA in the cytosol. 3-oxoadipyl-CoA thiolase (EC 2.3.1.174), encoded by WP_090774946.1.
Subsystem: Benzoate degradation

- 4-Aminobutanal + H2O + Nicotinamide adenine dinucleotide phosphate -> 4-Aminobutanoate + 2 H+ + Nicotinamide adenine dinucleotide phosphate - reduced in the cytosol. 4-Aminobutyraldehyde:NAD+ oxidoreductase (EC 1.2.1.3), encoded by WP_090776085.1.
Subsystem: Urea cycle and metabolism of amino groups

- N-Acetyl-D-glucosamine 6-phosphate <-> N-Acetyl-D-glucosamine 1-phosphate in the cytosol. Phosphoacetylglucosamine mutase (EC 5.4.2.3), no gene assigned.
Subsystem: Aminosugars metabolism

- ATP + Coenzyme A + Propionate (n-C3:0) -> AMP + Propanoyl-CoA + Diphosphate in the cytosol. Acetyl-CoA synthase (propionate) (EC 6.2.1.17), encoded by WP_090774295.1 or WP_090775733.1.
- ATP + Bicarbonate + Propanoyl-CoA -> ADP + H+ + (S)-Methylmalonyl-CoA + Phosphate in the cytosol. Propionyl-CoA carboxylase (EC 6.4.1.3), encoded by WP_090774396.1 or WP_090775734.1.
Subsystem: Propanoate metabolism

- DAMP + DATP <-> 2 DADP in the cytosol. Adenylate kinase (d form), encoded by WP_090776254.1.
Subsystem: Nucleotides

- 5-amino-1-(5-phospho-D-ribosyl)imidazole + H2O -> 4-Amino-5-hydroxymethyl-2-methylpyrimidine + Glycolaldehyde + 0.5 O2 + Phosphate in the cytosol. 4 amino 5 hydroxymethyl 2 methylpyrimidine synthetase, encoded by WP_090775502.1.
- Dethiobiotin + 2 Sulfur -> Biotin + H+ + Hydrogen sulfide in the cytosol. Biotin synthase (EC 2.8.1.6), encoded by WP_090775286.1.
Subsystem: Coenzymes and prosthetic groups

- 5-amino-1-(5-phospho-D-ribosyl)imidazole + ATP + CO2 + H2O -> 5-amino-1-(5-phospho-D-ribosyl)imidazole-4-carboxylate + ADP + 2 H+ + Phosphate in the cytosol. Phosphoribosylaminoimidazole carboxylase  ATP dependent, encoded by WP_090776384.1 and WP_090776385.1.
Subsystem: Purine metabolism (De novo)

- 2-Oxoglutarate + D-Alanine <-> D-Glutamate + Pyruvate in the cytosol. D-alanine transaminase (EC 2.6.1.21), encoded by WP_090774480.1.
Subsystem: Stickland Reaction

- Formaldehyde + H2O + Nicotinamide adenine dinucleotide -> Formate + 2 H+ + Nicotinamide adenine dinucleotide - reduced in the cytosol. Aldehyde dehydrogenase  formaldehyde  NAD (EC 1.2.1.46), encoded by WP_090775119.1.
Subsystem: Redox Metabolism

- ATP [cytosol] + H2O [cytosol] + L-Arginine [extracellular space] -> ADP [cytosol] + L-Arginine [cytosol] + H+ [cytosol] + Phosphate [cytosol]. L-arginine transport via ABC system (EC 3.6.3.21), encoded by WP_090775092.1 and WP_090775320.1 and WP_090775322.1.
Subsystem: ATP-driven transport

- L-Arginine + H2O -> Ornithine + Urea in the cytosol. Arginase (EC 3.5.3.1), encoded by WP_090776278.1.
Subsystem: Urea cycle/amino group metabolism

- Betaine aldehyde + H2O + Nicotinamide adenine dinucleotide -> Glycine betaine + 2 H+ + Nicotinamide adenine dinucleotide - reduced in the cytosol. Betaine-aldehyde dehydrogenase (EC 1.2.1.8), encoded by WP_090774350.1.
- Glycine + H+ + Lipoylprotein -> CO2 + S Aminomethyldihydrolipoylprotein in the cytosol. Glycine-cleavage complex (EC 1.4.4.2), encoded by WP_090774474.1 and WP_090774475.1.
Subsystem: Glycine, serine and threonine metabolism

- Betaine aldehyde + H2O + Nicotinamide adenine dinucleotide phosphate -> Glycine betaine + 2 H+ + Nicotinamide adenine dinucleotide phosphate - reduced in the cytosol. Betaine-aldehyde dehydrogenase (EC 1.2.1.8), encoded by WP_090774350.1.
Subsystem: Alternate Carbon and Nitrogen source, Amines and Polyamines Metabolism

- H2O + Nicotinamide adenine dinucleotide + Benzaldehyde -> 2 H+ + Nicotinamide adenine dinucleotide - reduced + Benzoate in the cytosol. Benzaldehyde dehydrogenase (EC 1.2.1.29), encoded by WP_090775163.1.
- H2O + Nicotinamide adenine dinucleotide + 4-Hydroxybenzaldehyde -> 4-Hydroxybenzoate + 2 H+ + Nicotinamide adenine dinucleotide - reduced in the cytosol. VNDH 2 (EC 1.2.1.64), encoded by WP_090775163.1.
Subsystem: Aromatic Compound degradation

- O2 + Catechol -> 2-Hydroxymuconate semialdehyde in the cytosol. Catechol 2 3 dioxygenase (EC 1.13.11.2), encoded by WP_090775371.1.
- H2O + 2-Hydroxymuconate semialdehyde -> Formate + 2 H+ + 2-Oxopent-4-enoate in the cytosol. 2 hydroxymuconic semi aldehyde (EC 3.7.1.9), encoded by WP_090775129.1.
Subsystem: Aromatic Compounds Degradation, Toluene Pathway

- Choline + Flavin adenine dinucleotide oxidized -> Betaine aldehyde + Flavin adenine dinucleotide reduced in the cytosol. Choline dehydrogenase  FAD dependent (EC 1.1.99.1), encoded by WP_090774349.1.
Subsystem: Other function

- D-Alanine + H2O + O2 -> Hydrogen peroxide + Ammonium + Pyruvate in the cytosol. D amino acid oxidase (EC 1.4.3.3), encoded by WP_090775525.1.
Subsystem: Other Amino Acid Metabolism

- GTP + 3 H2O -> Formate + 2 H+ + Diphosphate + 2 5 Diamino 6 hydroxy 4 5 phosphoribosylamino pyrimidine in the cytosol. GTP cyclohydrolase II, encoded by WP_090774933.1.
- H+ + H2O + 2 5 Diamino 6 hydroxy 4 5 phosphoribosylamino pyrimidine -> 5-Amino-6-(5'-phosphoribosylamino)uracil + Ammonium in the cytosol. Diaminohydroxyphosphoribosylaminopyrimidine deaminase, encoded by WP_090776306.1.
Subsystem: Riboflavin metabolism

- 3 H+ + Malonyl-CoA + 2 Nicotinamide adenine dinucleotide phosphate - reduced + Octadecanoate (n-C18:0) -> CO2 + Coenzyme A + H2O + 2 Nicotinamide adenine dinucleotide phosphate + Arachidic acid in the cytosol. FAS200, no gene assigned.
Subsystem: Fatty Acid Metabolism

- D-Fructose 1-phosphate <-> Dihydroxyacetone phosphate + D-Glyceraldehyde in the cytosol. D Fructose 1 phosphate D glyceraldehyde 3 phosphate lyase (EC 4.1.2.13), encoded by WP_090774675.1.
Subsystem: Fructose and mannose metabolism

- Methanesulfonate + O2 + Flavin mononucleotide reduced -> Formaldehyde + FMN + H+ + H2O + Sulfite in the cytosol. FmnRD dependent monooxygenase  methanesulfonate, no gene assigned.
Subsystem: Phosphate and sulfur

- 2 Flavodoxin reduced + H+ + Nicotinamide adenine dinucleotide - reduced + 2 Nicotinamide adenine dinucleotide phosphate <-> 2 Flavodoxin semi oxidized + Nicotinamide adenine dinucleotide + 2 Nicotinamide adenine dinucleotide phosphate - reduced in the cytosol. Flavodoxin : nadp reductase, no gene assigned.
Subsystem: Energy Metabolism

- 5,6,7,8-Tetrahydrofolate + S Aminomethyldihydrolipoylprotein -> 5,10-Methylenetetrahydrofolate + Ammonium + Dihydrolipolprotein in the cytosol. Glycine cleavage complex (EC 2.1.2.10), encoded by WP_090774473.1 or (WP_090774473.1 and WP_090775172.1).
Subsystem: One carbon pool by folate

- L-Serine + 5,6,7,8-Tetrahydrofolate <-> Glycine + H2O + 5,10-Methylenetetrahydrofolate in the cytosol. Glycine hydroxymethyltransferase, reversible (EC 2.1.2.1), encoded by WP_090774697.1.
- L-Serine -> Ammonium + Pyruvate in the cytosol. L-serine deaminase (EC 4.3.1.19), encoded by WP_090776065.1 and WP_090776177.1.
Subsystem: Glycine and Serine Metabolism

- H2O + Tryptophanyl-beta-D-glucuronide -> D-Glucuronate + H+ + L-Tryptophan in the cytosol. Beta-glucuronidase (tryptophanyl), no gene assigned.
- L-Tryptophan + UDP-D-glucuronate <-> UDP + Tryptophanyl-beta-D-glucuronide in the cytosol. Glucuronosyltransferase (tryptophanyl), no gene assigned.
Subsystem: Galactose metabolism

- 4-Aminobutanoate [cytosol] + L-Glutamate [extracellular space] <-> L-Glutamate [cytosol] + 4-Aminobutanoate [extracellular space]. 4-aminobutyrate/glutamate antiport, no gene assigned.
- H+ [extracellular space] + Phenylpropanoate [extracellular space] <-> H+ [cytosol] + Phenylpropanoate [cytosol]. 3-phenylpropionate transport via proton symport, reversible, encoded by WP_090775131.1.
Subsystem: Putative Transporters

- H2O + (R)-S-Lactoylglutathione -> Reduced glutathione + H+ + D-Lactate in the cytosol. Hydroxyacylglutathione hydrolase (EC 3.1.2.6), encoded by WP_090774470.1 or WP_090776504.1.
- Dihydroxyacetone phosphate -> Methylglyoxal + Phosphate in the cytosol. Methylglyoxal synthase (EC 4.2.3.3), encoded by WP_090776345.1 (can also be spontaneous).
Subsystem: Methylglyoxal Metabolism

- (R)-S-Lactoylglutathione <-> Reduced glutathione + Methylglyoxal in the cytosol. Glyoxalase I; Ni-dependent (EC 4.4.1.5), no gene assigned.
Subsystem: Calvin cycle/Pentose phosphate pathway

- 2-Hydroxyhepta-2-4-dienedioate <-> 2-Oxohept-3-ene-1,7-dioate in the cytosol. 2-hydroxyhepta-2,4-diene-1,7-dioate isomerase, encoded by WP_090775167.1 or WP_090775168.1.
Subsystem: Tyrosine metabolism

- Hydroxymethylglutaryl CoA -> Acetoacetate + Acetyl-CoA in the cytosol. Hydroxymethylglutaryl-CoA lyase (EC 4.1.3.4), encoded by WP_090776354.1.
Subsystem: Terpenoid backbone biosynthesis

- Myo-Inositol + Nicotinamide adenine dinucleotide -> H+ + Nicotinamide adenine dinucleotide - reduced + 2-Inosose in the cytosol. Inositol 2-dehydrogenase (EC 1.1.1.18), encoded by WP_090775985.1.
- Acetoacetate + Succinyl-CoA -> Acetoacetyl-CoA + Succinate in the cytosol. 3-oxoacid CoA-transferase (Succinyl-CoA: acetoacetate) (EC 2.8.3.5), encoded by WP_090774431.1.
Subsystem: Central Metabolism

- Potassium [cytosol] + H+ [extracellular space] -> H+ [cytosol] + Potassium [extracellular space]. Potassium transport out via proton antiport, encoded by WP_090775834.1 or WP_090775835.1 or WP_090775837.1 or WP_090775838.1 or WP_090775839.1 or WP_090775840.1.
Subsystem: Channel-type facilitator

- L-alanine-L-glutamate + H2O -> L-Alanine + L-Glutamate in the cytosol. L-alanyl-gamma-L-glutamate peptidase (EC 3.4.13.18), encoded by WP_090775626.1.
Subsystem: Murein Recycling

- H2O + Maltose -> 2 D-Glucose in the cytosol. Alpha glucosidase (EC 3.2.1.20), encoded by WP_090776276.1.
Subsystem: Starch and sucrose metabolism

- D-Glucose 6-phosphate -> 1D-myo-Inositol 1-phosphate in the cytosol. Myo Inositol 1 phosphate synthase (EC 5.5.1.4), no gene assigned.
Subsystem: Inositol phosphate metabolism

- Coenzyme A + Nicotinamide adenine dinucleotide + Propanal <-> H+ + Nicotinamide adenine dinucleotide - reduced + Propanoyl-CoA in the cytosol. Methylmalonate-semialdehyde dehydrogenase (propanol) (EC 1.2.1.87), encoded by WP_090776150.1.
Subsystem: 1 2 Propanediol Catabolism

- Coenzyme A + Malonate semialdehyde + Nicotinamide adenine dinucleotide -> Acetyl-CoA + CO2 + Nicotinamide adenine dinucleotide - reduced in the cytosol. Methylmalonate-semialdehyde dehydrogenase (malonic semialdehyde) (EC 1.2.1.27), encoded by WP_090776150.1.
Subsystem: Inositol Metabolism

- H+ + Nicotinate + 5-Phospho-alpha-D-ribose 1-diphosphate -> Nicotinate D-ribonucleotide + Diphosphate in the cytosol. NAPRTase (EC 2.4.2.11), encoded by WP_090776280.1.
Subsystem: Nicotinate and nicotinamide metabolism

- ATP + IDP -> ADP + ITP in the cytosol. Nucleoside diphosphate kinase  ATPIDP (EC 2.7.4.6), encoded by WP_090775579.1 or WP_090776369.1.
Subsystem: Purine metabolism

- Nicotinamide adenine dinucleotide - reduced + 2 Nitric oxide + 2 O2 -> H+ + Nicotinamide adenine dinucleotide + 2 Nitrate in the cytosol. Nitric oxide dioxygenase (EC 1.14.12.17), encoded by WP_090774421.1.
- Nicotinamide adenine dinucleotide phosphate - reduced + 2 Nitric oxide + 2 O2 -> H+ + Nicotinamide adenine dinucleotide phosphate + 2 Nitrate in the cytosol. Nitric oxide dioxygenase (EC 1.14.12.17), encoded by WP_090774421.1.
Subsystem: Nitrogen metabolism

- ATP + H2O -> ADP + H+ + Phosphate in the cytosol. Nucleoside-triphosphatase (ATP) (EC 3.6.4.9), encoded by WP_090775866.1 or WP_090776059.1 or WP_090776616.1.
- ATP + H2O -> ADP + H+ + Phosphate in the cytosol. ATP maintenance requirement (EC 3.6.1.15, 3.6.1.3, 3.6.1.5), spontaneous (no gene).
Subsystem: Biomass and maintenance functions

- H+ + Oxalate -> CO2 + Formate in the cytosol. Oxalate decarboxylase (EC 4.1.1.2), no gene assigned.
Subsystem: Photorespiration/Glyoxylate Degredation

- ATP + Bicarbonate + Pyruvate -> ADP + H+ + Oxaloacetate + Phosphate in the cytosol. Pyruvate carboxylase (EC 6.4.1.1), encoded by WP_090775736.1 or WP_090775946.1.
- Nicotinamide adenine dinucleotide + Dihydrolipoamide -> H+ + Nicotinamide adenine dinucleotide - reduced + Lipoamide in the cytosol. Pyruvate dehydrogenase (dihydrolipoamide dehydrogenase) reversible (EC 1.8.1.4), encoded by WP_090775514.1.
Subsystem: TCA cycle

- H+ + Pyruvate + Lipoamide -> CO2 + S-Acetyldihydrolipoamide in the cytosol. Pyruvate dehydrogenase (lipoamide) (EC 1.2.4.1), no gene assigned.
- Coenzyme A + S-Acetyldihydrolipoamide <-> Acetyl-CoA + Dihydrolipoamide in the cytosol. Pyruvate dehydrogenase (dihydrolipoamide) reversible (EC 2.3.1.12), no gene assigned.
Subsystem: Gluconeogenesis

- DTDP-L-rhamnose + Nicotinamide adenine dinucleotide phosphate <-> DTDP-4-dehydro-6-deoxy-L-mannose + H+ + Nicotinamide adenine dinucleotide phosphate - reduced in the cytosol. DTDP-4-dehydrorhamnose reductase (EC 1.1.1.133), encoded by WP_090774751.1.
Subsystem: Lipopolysaccharide biosynthesis

- Hydrogen peroxide + Reduced thioredoxin -> 2 H2O + Oxidized thioredoxin in the cytosol. Hydrogen peroxide reductase (thioredoxin) (EC 1.11.1.16), encoded by WP_090774558.1 and WP_090774631.1.
Subsystem: Cofactor and Prosthetic Group Metabolism

- 2-Oxoglutarate + L-Tryptophan <-> L-Glutamate + Indolepyruvate in the cytosol. Tryptophan transaminase (EC 2.6.1.27), encoded by WP_090776592.1.
Subsystem: Tryptophan metabolism

- H2O + UDP-N-acetyl-D-glucosamine -> N-Acetyl-D-mannosamine + H+ + UDP in the cytosol. UDP-N-acetyl-D-glucosamine 2-epimerase (Hydrolysis) (EC 5.1.3.7), encoded by WP_090774931.1.
Subsystem: Aminosugar metabolism